AGORA2 Veillonella atypica ACS 134 V Col7a: Phenylalanine metabolism
Organism: Veillonella atypica ACS 134 V Col7a
14 reactions and 15 genes.

1. 3-deoxy-D-arabino-heptulosonate 7-phosphate synthetase (DDPA), EC 4.1.2.15
   D-Erythrose 4-phosphate + Water + Phosphoenolpyruvate => 2-Dehydro-3-deoxy-D-arabino-heptonate 7-phosphate + hydrogenphosphate  (cytosol)
   Genes: HMPREF9684_RS01630 and unknown genes
   MetaNetX MNXR1486

2. 3-dehydroquinate synthase (DHQS), EC 4.2.3.4
   2-Dehydro-3-deoxy-D-arabino-heptonate 7-phosphate => 3-Dehydroquinate + hydrogenphosphate  (cytosol)
   Genes: HMPREF9684_RS01635 or WP_005379636.1
   MetaNetX MNXR1594

3. 3-dehydroquinate dehydratase, irreversible (DHQTi), EC 4.2.1.10
   3-Dehydroquinate => 3-Dehydroshikimate + Water  (cytosol)
   Genes: HMPREF9684_RS01670
   MetaNetX MNXR55233

4. shikimate dehydrogenase (SHK3Dr), EC 1.1.1.25
   3-Dehydroshikimate + proton + Nicotinamide adenine dinucleotide phosphate - reduced <=> Nicotinamide adenine dinucleotide phosphate + Shikimate  (cytosol)
   Genes: HMPREF9684_RS01655
   MetaNetX MNXR55917

5. shikimate kinase (SHKK), EC 2.7.1.71
   ATP + Shikimate => ADP + proton + Shikimate 5-phosphate  (cytosol)
   Genes: 866778.4.1310_10_1.peg or 866778.4.326_1.peg
   MetaNetX MNXR4842

6. 3-phosphoshikimate 1-carboxyvinyltransferase (PSCVT), EC 2.5.1.19
   Phosphoenolpyruvate + Shikimate 5-phosphate <=> 5-O-(1-Carboxyvinyl)-3-phosphoshikimate + hydrogenphosphate  (cytosol)
   Genes: 866778.4.323_6.peg
   MetaNetX MNXR4464

7. chorismate synthase (CHORS), EC 4.2.3.5
   5-O-(1-Carboxyvinyl)-3-phosphoshikimate => chorismate + hydrogenphosphate  (cytosol)
   Genes: 866778.4.324_9.peg
   MetaNetX MNXR1160

8. chorismate mutase (CHORM), EC 5.4.99.5
   chorismate => Prephenate  (cytosol)
   Genes: 866778.4.1310_10_1.peg or 866778.4.325_10_13.peg
   MetaNetX MNXR1159

9. L-arogenate:2-oxoglutarate aminotransferase (LARGNAT), EC 2.6.1.57
   L-Arogenate + Oxaloacetate <=> L-aspartate + Prephenate  (cytosol)
   Genes: 866778.4.1370_21.peg or 866778.4.1518_17_20.peg or 866778.4.1518_17_20.peg or 866778.4.80_16_21.peg or 866778.4.80_16_21.peg
   MetaNetX MNXR8691

10. prephenate dehydratase (PPNDH), EC 4.2.1.51
   proton + Prephenate => Carbon dioxide + Water + keto-phenylpyruvate  (cytosol)
   Genes: 866778.4.325_10_13.peg
   MetaNetX MNXR4404

11. D-Phenylalanine:2-oxoglutarate aminotransferase (PHEAT)
   2-Oxoglutarate + D-Phenylalanine <=> D-Glutamate + keto-phenylpyruvate  (cytosol)
   Genes: WP_005380174.1

12. Phenylalanine Transaminase (PHETA1), EC 2.6.1.1, 2.6.1.42, 2.6.1.5, 2.6.1.57, 2.6.1.58, 2.6.1.9
   2-Oxoglutarate + L-phenylalanine <=> L-glutamate + keto-phenylpyruvate  (cytosol)
   Genes: 866778.4.1370_21.peg or 866778.4.1518_17_20.peg or 866778.4.1518_17_20.peg or 866778.4.80_16_21.peg or 866778.4.80_16_21.peg
   Rhea 25155; KEGG R00694; MetaNetX MNXR102631

13. 2-hydroxy-6-ketonona-2,4-dienedioic acid hydrolase (HKNDDH), EC 3.7.1.-
   Water + 2-Hydroxy-6-oxonona-2,4-diene-1,9-dioate => proton + 2-Oxopent-4-enoate + Succinate  (cytosol)
   Genes: HMPREF9684_RS00580
   MetaNetX MNXR71753

14. 2-hydroxy-6-ketononotrienedioate hydrolase (HKNTDH), EC 3.7.1.14
   Water + 2-hydroxy-6-ketononatrienedioate => Fumarate + proton + 2-Oxopent-4-enoate  (cytosol)
   Genes: HMPREF9684_RS00580
   MetaNetX MNXR79300